Organism: Citrus clementina
Source: MapMan bin assignment (PLAZA 5.0)

Polypeptide (11):
- Ciclev10013196m.g
- LOC18043683 (CLAVATA3/ESR (CLE)-related protein 25)
- LOC18043897 (CLAVATA3/ESR (CLE)-related protein 9)
- Ciclev10017647m.g
- LOC18043676 (CLAVATA3/ESR (CLE)-related protein 12)
- Ciclev10003592m.g
- LOC18051525 (CLAVATA3/ESR (CLE)-related protein 5)
- Ciclev10023081m.g
- Ciclev10017355m.g
- Ciclev10017256m.g
- Ciclev10013642m.g

MapMan bin: Phytohormone action > signalling peptides > NCRP (non-cysteine-rich-peptide) category > CLE-peptide activity
Identifier: 11.10.1.10
Parent bin: Phytohormone action > signalling peptides > NCRP (non-cysteine-rich-peptide) category
Child terms with annotated genes: Phytohormone action > signalling peptides > NCRP (non-cysteine-rich-peptide) category > CLE-peptide activity > CLE-precursor polypeptide (11)
